Organism: Arabidopsis thaliana
Source: MapMan bin assignment (MapMan store resource 532)

Genes assigned to this bin (1):
- LIG6 (DNA LIGASE 6)

MapMan bin: DNA damage response > nonhomologous end-joining (NHEJ) repair > DNA ligase (LIG6)
Identifier: 14.4.5
Parent bin: DNA damage response > nonhomologous end-joining (NHEJ) repair
